D-alanine biosynthesis in Micromonospora echinaurantiaca

Class: Amino-acid biosynthesis. Proteins placed by automatic annotation (unreviewed entries).

Sub-pathway: D-alanine from L-alanine
Step 1 of 1: alanine racemase (EC 5.1.1.1). Genes: GA0070609_0072 (A0A1C5GN84)
  L-alanine = D-alanine [RHEA:20249]
